A KEGG organism pathway
Organism: Streptomyces galilaeus (Prokaryotes > Bacteria > Actinomycetota > Streptomyces)
Projected from a reference pathway through KEGG orthologs, so not all of it need apply to this organism.

## Interactions and regulation (reference wiring, genes placed by orthology)
* bla inhibits beta-Lactam antibiotics.
* beta-Lactam antibiotics inhibits CP966_23565 [mrcA], mrdA and CP966_09285 [ftsI].
* beta-Lactam antibiotics indirectly activates CP966_23770 [oppA] group (CP966_23770 [oppA], CP966_23775 [oppB], CP966_23780 [oppC], CP966_23785 [oppD], CP966_23790 [oppF]).
* beta-Lactam antibiotics activates CP966_21400 [blaR1].
* CP966_23770 [oppA] group indirectly activates CP966_13105 [nagZ]/CP966_24340 [nagZ].

## Genes
* CP966_13105: glycoside hydrolase family 3 protein [K01207; EC 3.2.1.52]
* CP966_24340: glycoside hydrolase family 3 protein [K01207; EC 3.2.1.52]
* CP966_23770: ABC transporter substrate-binding protein [K15580]
* CP966_23775: ABC transporter permease [K15581]
* CP966_23780: ABC transporter permease [K15582]
* CP966_23785: ABC transporter ATP-binding protein [K15583]
* CP966_23790: dipeptide ABC transporter ATP-binding protein [K10823]
* CP966_21400: M56 family peptidase [K02172]
* bla (CP966_11550): class A beta-lactamase [K17836; EC 3.5.2.6]
* CP966_23565: penicillin-binding protein [K05366; EC 2.4.99.28, 3.4.16.4]
* mrdA (CP966_12095): penicillin-binding protein 2 [K05515; EC 3.4.16.4]
* CP966_09285: penicillin-binding protein 2 [K03587; EC 3.4.16.4]

This pathway is beta-Lactam resistance - Streptomyces galilaeus.
KEGG pathway sgal01501
Class: Human Diseases > Drug resistance: antimicrobial

The beta-lactam antibiotics are the most widely used group of antibiotics, which exert their effect by interfering with the structural crosslinking of peptidoglycans in bacterial cell walls. Over the past decades, a rapid increase in the number of beta-lactam-resistant clinical isolates is observed. Bacterial resistance to beta-lactam antibiotics can be achieved by any of the following strategies: producing inactivating enzymes called beta-lactamases, altering the beta-lactam targets of penicillin-binding proteins (PBPs), reducing transport of beta-lactams into the periplasmic space via changes in porins, and using the mechanisms for exclusion of beta-lactams by way of efflux pumps. Resistance may result from intrinsic properties of organisms, through gene mutations, and through plasmid- and transposon-specified genes.
